Pathway: RNA polymerase - Providencia manganoxydans
KEGG pathway pmag03020
Organism: Providencia manganoxydans (Prokaryotes > Bacteria > Enterobacteria > Providencia)
Derived from the reference map by orthology, which does not show that the pathway is active here.
Only part of this genome's gene assignments is listed here.
Class: Genetic Information Processing > Transcription

[Genes]
rpoA (JI723_18915): DNA-directed RNA polymerase subunit alpha [K03040; EC 2.7.7.6]
rpoB (JI723_02090): DNA-directed RNA polymerase subunit beta [K03043; EC 2.7.7.6]
rpoC (JI723_02095): DNA-directed RNA polymerase subunit beta' [K03046; EC 2.7.7.6]
rpoZ (JI723_01710): DNA-directed RNA polymerase subunit omega [K03060; EC 2.7.7.6]
